L-valine biosynthesis in Weizmannia acidilactici

Class: Amino-acid biosynthesis. Proteins placed by automatic annotation (unreviewed entries).

Sub-pathway: L-valine from pyruvate
Step 1 of 4: acetolactate synthase (EC 2.2.1.6). Genes: ilvH (BpJC7_09590, A0A5J4J3U6), ilvB (BpJC7_09580, A0A5J4JGA2)
  2 pyruvate + H(+) = (2S)-2-acetolactate + CO2 [RHEA:25249]
Step 2 of 4: ketol-acid reductoisomerase (NADP(+)) (EC 1.1.1.86); ketol-acid reductoisomerase [NAD(P)(+)] (EC 1.1.1.383). Genes: ilvC (BpJC7_09600, A0A5J4JGT0)
  (2R)-2,3-dihydroxy-3-methylbutanoate + NADP(+) = (2S)-2-acetolactate + NADPH + H(+) [RHEA:22068]
  (2R,3R)-2,3-dihydroxy-3-methylpentanoate + NADP(+) = (S)-2-ethyl-2-hydroxy-3-oxobutanoate + NADPH + H(+) [RHEA:13493]
Step 3 of 4: dihydroxy-acid dehydratase (EC 4.2.1.9). Genes: ilvD (BpJC7_09570, A0A5J4JKZ1)
  (2R,3R)-2,3-dihydroxy-3-methylpentanoate = (S)-3-methyl-2-oxopentanoate + H2O [RHEA:27694]
  (2R)-2,3-dihydroxy-3-methylbutanoate = 3-methyl-2-oxobutanoate + H2O [RHEA:24809]
Step 4 of 4: branched-chain-amino-acid transaminase (EC 2.6.1.42). Genes: ilvE (BpJC7_29600, A0A5J4JMQ4)
  L-isoleucine + 2-oxoglutarate = (S)-3-methyl-2-oxopentanoate + L-glutamate [RHEA:24801]
  L-leucine + 2-oxoglutarate = 4-methyl-2-oxopentanoate + L-glutamate [RHEA:18321]
  L-valine + 2-oxoglutarate = 3-methyl-2-oxobutanoate + L-glutamate [RHEA:24813]
